3-deoxy-D-manno-octulosonate biosynthesis in Candidatus Accumulibacter adjunctus

Class: Carbohydrate biosynthesis. Proteins placed by automatic annotation (unreviewed entries).

Sub-pathway: 3-deoxy-D-manno-octulosonate from D-ribulose 5-phosphate
Step 2 of 3: 3-deoxy-8-phosphooctulonate synthase (EC 2.5.1.55). Genes: kdsA (AW08_01915, A0A011NST9)
  D-arabinose 5-phosphate + phosphoenolpyruvate + H2O = 3-deoxy-alpha-D-manno-2-octulosonate-8-phosphate + phosphate [RHEA:14053]
